Pyridoxal 5'-phosphate salvage in Paraburkholderia diazotrophica

Class: Cofactor metabolism. Proteins placed by automatic annotation (unreviewed entries).

Sub-pathway: pyridoxal 5'-phosphate from pyridoxal
Step 1 of 1: pyridoxal kinase (EC 2.7.1.35). Genes: pdxY (SAMN05192539_100188, A0A1H6QGD3)
  pyridoxal + ATP = pyridoxal 5'-phosphate + ADP + H(+) [RHEA:10224]

Sub-pathway: pyridoxal 5'-phosphate from pyridoxine 5'-phosphate
Step 1 of 1: pyridoxal 5'-phosphate synthase (EC 1.4.3.5). Genes: pdxH (SAMN05192539_1008137, A0A1H6XNB2)
  pyridoxine 5'-phosphate + O2 = pyridoxal 5'-phosphate + H2O2 [RHEA:15149]
  pyridoxamine 5'-phosphate + O2 + H2O = pyridoxal 5'-phosphate + H2O2 + NH4(+) [RHEA:15817]
